Gut microbiome atlas model msp_0558: Propanoate metabolism
Organism: unclassified Blautia (metagenomic species pangenome msp_0558)
7 reactions.
The model file names no subsystems; reactions are grouped by the subsystem or pathway that their identifiers have in BiGG, VMH, KEGG or MetaCyc, so a group may be only a fragment of its pathway.

1. 2-Hydroxybutyrate:NAD+ oxidoreductase, EC 1.1.1.27
   NADH + H+ + 2-Oxobutyrate => NAD + 2-Hydroxybutyrate  (cytosol)

2. Glycerone-phosphate phospho-lyase, EC 4.2.3.3
   Glycerone-phosphate => Phosphate + H+ + 2-Oxopropanal  (cytosol)

3. Acetyl-CoA:formate C-acetyltransferase, EC 2.3.1.54
   CoA + 2-Oxobutyrate => Formate + Propionyl-CoA  (cytosol)

4. acetyl-CoA:phosphate acetyltransferase, EC 2.3.1.8
   Phosphate + H+ + Propionyl-CoA <=> CoA + Propionyl phosphate  (cytosol)

5. ATP:acetate phosphotransferase, EC 2.7.2.1, 2.7.2.15
   ADP + Propionyl phosphate => ATP + H+ + Propionate  (cytosol)

6. 2-Methylcitrate oxaloacetate-lyase, EC 2.3.3.5, 4.1.3.31
   H2O + Oxaloacetate + Propionyl-CoA => CoA + H+ + 2-Methylcitrate  (cytosol)

7. Propanoyl-CoA:(acceptor) 2,3-oxidoreductase, EC 1.3.99.3
   Propionyl-CoA + Electron-transferring flavoprotein <=> Acrylyl-CoA + Reduced electron-transferring flavoprotein  (cytosol)